Methane metabolism in Leptospira mayottensis 200901116
Subsystem of 1192864.20 (emmamglass/ProbioticsAndWomensHealth), a genome-scale metabolic model of Leptospira mayottensis 200901116. It holds 8 reactions and 8 genes.
The model file names no subsystems; reactions are grouped by the subsystem or pathway that their identifiers have in BiGG, VMH, KEGG or MetaCyc, so a group may be only a fragment of its pathway.
The model names genes by KEGG entries, such as lmay:DPV73_17170. These are probably homologs, not this organism's own genes.

reaction | equation | compartment | EC | gene rule | PMID
rxn15964_c: 5,10-methylenetetrahydromethanopterin:glycine hydroxymethyltransferase | H4MPT + L-Serine <-> 5,10-Methylenetetrahydromethanopterin + H2O + Glycine | cytosol | 2.1.2.-, 2.1.2.1 | lmay:DPV73_17170 | -
rxn01160_c: Methylamine:L-glutamate N-methyltransferase | L-Glutamate + Methanamine <-> N-Methyl-L-glutamate + NH3 | cytosol | 2.1.1.21 | thap:FNC98_11570 | -
rxn31335_c: Fructose-Bisphosphate Aldolase, Putative | Glycerone-phosphate + Glyceraldehyde3-phosphate <-> D-fructose-1,6-bisphosphate | cytosol | 4.1.2.13 | lmay:DPV73_16165 | -
rxn34257_c: Phosphofructokinase | ATP + D-fructose-6-phosphate <-> ADP + H+ + D-fructose-1,6-bisphosphate | cytosol | 2.7.1.11 | lmay:DPV73_18620 | -
rxn31218_c: Fructose-1,6-Bisphosphatase, Putative / D-Fructose-1,6-Bisphosphate 1-Phosphohydrolase, Putative / Fbpase, Putative | H2O + D-fructose-1,6-bisphosphate <-> Phosphate + D-fructose-6-phosphate | cytosol | 3.1.3.11 | lmay:DPV73_14015 | -
rxn33750_c: Formate dehydrogenase (NADP+) | NADP + Formate -> NADPH + CO2 | cytosol | 1.17.1.10, 1.2.1.43 | dao:Desac_2111 | -
rxn03126_c: Coenzyme B:coenzyme M:methanophenazine oxidoreductase | CoM-S-S-CoB + Dihydromethanophenazine <-> HTP + Methanophenazine + CoM | cytosol | 1.8.98.1 | fpf:DCC35_03270 | -
rxn33380_c: carbon-monoxide,water:ferredoxin oxidoreductase | CO2 + 3 H+ + Reducedferredoxin <-> H2O + CO + Oxidizedferredoxin | cytosol | 1.2.7.4 | tsl:A3L11_05140 | -

Genes: lmay:DPV73_17170, thap:FNC98_11570, lmay:DPV73_16165, lmay:DPV73_18620, dao:Desac_2111, lmay:DPV73_14015, fpf:DCC35_03270, tsl:A3L11_05140